A KEGG organism pathway
Organism: Microvirgula aerodenitrificans (Prokaryotes > Bacteria > Betaproteobacteria > Microvirgula)
The steps and any description are KEGG's general ones. This genome's genes are matched to them by orthology.

Reactions
Trinitrotoluene => 4-Hydroxylamino-2,6-dinitrotoluene. Trinitrotoluene + 2 NADPH + 2 H+ <=> 4-Hydroxylamino-2,6-dinitrotoluene + 2 NADP+ + H2O (R08014, EC 1.-.-.-). Catalysed by nitroreductase / dihydropteridine reductase: DAI18_08100; N-ethylmaleimide reductase: DAI18_08090, DAI18_10060, DAI18_00320.
Trinitrotoluene => 4-Hydroxylamino-2,6-dinitrotoluene. Trinitrotoluene + 2 NADH + 2 H+ <=> 4-Hydroxylamino-2,6-dinitrotoluene + 2 NAD+ + H2O (R08017, EC 1.-.-.-). Catalysed by nitroreductase / dihydropteridine reductase: DAI18_08100; N-ethylmaleimide reductase: DAI18_08090, DAI18_10060, DAI18_00320.
Trinitrotoluene => 2-Hydroxylamino-4,6-dinitrotoluene. Trinitrotoluene + 2 NADH + 2 H+ <=> 2-Hydroxylamino-4,6-dinitrotoluene + 2 NAD+ + H2O (R08042, EC 1.-.-.-). Catalysed by nitroreductase / dihydropteridine reductase: DAI18_08100; N-ethylmaleimide reductase: DAI18_08090, DAI18_10060, DAI18_00320.

This pathway is Nitrotoluene degradation - Microvirgula aerodenitrificans.
KEGG pathway maer00633
Class: Metabolism > Xenobiotics biodegradation and metabolism
